Betaine biosynthesis via choline pathway in Saprolegnia diclina VS20

Class: Amine and polyamine biosynthesis. Proteins placed by automatic annotation (unreviewed entries).

Sub-pathway: betaine aldehyde from choline (monooxygenase route)
Step 1 of 1: choline monooxygenase (EC 1.14.15.7). Genes: SDRG_10746 (T0RGZ8)
  choline + 2 reduced [2Fe-2S]-[ferredoxin] + O2 + 2 H(+) = betaine aldehyde hydrate + 2 oxidized [2Fe-2S]-[ferredoxin] + H2O [RHEA:17769]
